L-valine biosynthesis in Rhodoferax ferrireducens T118

Class: Amino-acid biosynthesis. Proteins placed by automatic annotation (unreviewed entries).

Sub-pathway: L-valine from pyruvate
Step 1 of 4: acetolactate synthase (EC 2.2.1.6). Genes: Rfer_3323 (Q21T71), Rfer_3322 (Q21T72)
  2 pyruvate + H(+) = (2S)-2-acetolactate + CO2 [RHEA:25249]
Step 4 of 4: branched-chain-amino-acid transaminase (EC 2.6.1.42). Genes: ilvE (Rfer_0506, Q221P5)
  L-leucine + 2-oxoglutarate = 4-methyl-2-oxopentanoate + L-glutamate [RHEA:18321]
  L-isoleucine + 2-oxoglutarate = (S)-3-methyl-2-oxopentanoate + L-glutamate [RHEA:24801]
  L-valine + 2-oxoglutarate = 3-methyl-2-oxobutanoate + L-glutamate [RHEA:24813]
